Organism: Oryza alta
Source: MapMan bin assignment (PLAZA 5.0)

Genes assigned to this bin (3):
- GWHGAZTO056783
- GWHGAZTO085011
- GWHGAZTO004436

MapMan bin: Cell cycle organisation > cytokinesis > phragmoplast microtubule organization > microtubule-associated protein (MAP65-3)
Identifier: 13.4.3.5
Parent bin: Cell cycle organisation > cytokinesis > phragmoplast microtubule organization
